Organism: Brassica rapa
Source: MapMan bin assignment (PLAZA 5.0)

Genes assigned to this bin (1):
- BraA05t22150Z

MapMan bin: Vesicle trafficking > post-Golgi trafficking > clathrin coated vesicle (CCV) machinery > CCV accessory factor activities > regulatory protein (MTV1)
Identifier: 22.3.1.8.3
Parent bin: Vesicle trafficking > post-Golgi trafficking > clathrin coated vesicle (CCV) machinery > CCV accessory factor activities
